AMP biosynthesis via de novo pathway in Nicator chloris

Class: Purine metabolism. Proteins placed by automatic annotation (unreviewed entries).

Sub-pathway: AMP from IMP
Step 2 of 2: adenylosuccinate lyase (EC 4.3.2.2). Genes: Adsl (NICCHL_R02443, A0A852HY76)
  N(6)-(1,2-dicarboxyethyl)-AMP = fumarate + AMP [RHEA:16853]
  (2S)-2-[5-amino-1-(5-phospho-beta-D-ribosyl)imidazole-4-carboxamido]succinate = 5-amino-1-(5-phospho-beta-D-ribosyl)imidazole-4-carboxamide + fumarate [RHEA:23920]
